Gut microbiome atlas model msp_1375: Fatty acid biosynthesis
Organism: unclassified Dialister (metagenomic species pangenome msp_1375)
33 reactions.
The model file names no subsystems; reactions are grouped by the subsystem or pathway that their identifiers have in BiGG, VMH, KEGG or MetaCyc, so a group may be only a fragment of its pathway.

reaction | equation | compartment | EC | gene rule | PMID
Acetyl-CoA:carbon-dioxide ligase (ADP-forming) | ATP + Acetyl-CoA + H2CO3 <=> ADP + Phosphate + H+ + Malonyl-CoA | cytosol | 6.4.1.2 | - | -
malonyl-ACP:[acyl-carrier-protein] transferase | Malonyl-CoA + ACP <=> CoA + Malonyl-acyl-carrierprotein- | cytosol | 2.3.1.0, 2.3.1.39, 2.3.1.85, 2.3.1.86 | - | -
Octanoyl-[acyl-carrier protein]:malonyl-[acyl-carrier-protein] | H+ + Octanoyl-ACP + Malonyl-acyl-carrierprotein- => CO2 + 3-oxodecanoyl-acp + ACP | cytosol | 2.3.1.41, 2.3.1.85, 2.3.1.86, 2.3.1.179, 2.3.1.180 | - | -
(3R)-3-Hydroxydecanoyl-[acyl-carrier-protein]:NADP+ oxidoreductase | NADPH + H+ + 3-oxodecanoyl-acp => NADP + (R)-3-Hydroxydecanoyl-[acyl-carrier protein] | cytosol | 1.1.1.100, 2.3.1.85, 2.3.1.86 | - | -
(3R)-3-Hydroxybutanoyl-[acyl-carrier-protein] hydro-lyase | (R)-3-Hydroxydecanoyl-[acyl-carrier protein] <=> H2O + (2E)-Decenoyl-[acp] | cytosol | 2.3.1.85, 2.3.1.86, 4.2.1.58, 4.2.1.60, 4.2.1.61 | - | -
Decanoyl-[acyl-carrier protein]:malonyl-CoA | NADH + H+ + (2E)-Decenoyl-[acp] => NAD + Decanoyl-ACP | cytosol | 1.3.1.9, 2.3.1.86 | - | -
Decanoyl-[acyl-carrier protein]:malonyl-[acyl-carrier-protein] | H+ + Decanoyl-ACP + Malonyl-acyl-carrierprotein- => CO2 + 3-oxododecanoyl-acp + ACP | cytosol | 2.3.1.41, 2.3.1.85, 2.3.1.86, 2.3.1.179, 2.3.1.180 | - | -
(3R)-3-Hydroxydodecanoyl-[acyl-carrier-protein]:NADP+ oxidoreductase | NADPH + H+ + 3-oxododecanoyl-acp => NADP + D-3-Hydroxydodecanoyl-[acp] | cytosol | 1.1.1.100, 2.3.1.85, 2.3.1.86 | - | -
(3R)-3-Hydroxybutanoyl-[acyl-carrier-protein] hydro-lyase | D-3-Hydroxydodecanoyl-[acp] <=> H2O + (2E)-Dodecenoyl-[acp] | cytosol | 2.3.1.85, 2.3.1.86, 4.2.1.58, 4.2.1.60, 4.2.1.61 | - | -
Dodecanoyl-[acyl-carrier protein]:malonyl-CoA | NADH + H+ + (2E)-Dodecenoyl-[acp] => NAD + Dodecanoyl-ACP | cytosol | 1.3.1.9, 2.3.1.86 | - | -
dodecanoyl-[acyl-carrier-protein]:malonyl-[acyl-carrier-protein] | H+ + Dodecanoyl-ACP + Malonyl-acyl-carrierprotein- => CO2 + 3-oxotetradecanoyl-acp + ACP | cytosol | 2.3.1.41, 2.3.1.85, 2.3.1.86, 2.3.1.179, 2.3.1.180 | - | -
(3R)-3-Hydroxytetradecanoyl-[acyl-carrier-protein]:NADP+ | NADPH + H+ + 3-oxotetradecanoyl-acp => NADP + HMA | cytosol | 1.1.1.100, 2.3.1.85, 2.3.1.86 | - | -
(3R)-3-Hydroxypalmitoyl-[acyl-carrier-protein] hydro-lyase | HMA <=> H2O + (2E)-Tetradecenoyl-[acp] | cytosol | 2.3.1.85, 2.3.1.86, 4.2.1.61 | - | -
Tetradecanoyl-[acyl-carrier protein]:malonyl-CoA | NADH + H+ + (2E)-Tetradecenoyl-[acp] => NAD + Myristoyl-ACP | cytosol | 1.3.1.9, 2.3.1.86 | - | -
Tetradecanoyl-[acyl-carrier protein]:malonyl-[acyl-carrier-protein] | H+ + Myristoyl-ACP + Malonyl-acyl-carrierprotein- => CO2 + 3-oxohexadecanoyl-acp + ACP | cytosol | 2.3.1.41, 2.3.1.85, 2.3.1.86, 2.3.1.179, 2.3.1.180 | - | -
(3R)-3-Hydroxypalmitoyl-[acyl-carrier-protein]:NADP+ oxidoreductase | NADPH + H+ + 3-oxohexadecanoyl-acp => NADP + R-3-hydroxypalmitoyl-acyl-carrierprotein- | cytosol | 1.1.1.100, 2.3.1.85, 2.3.1.86 | - | -
(3R)-3-Hydroxypalmitoyl-[acyl-carrier-protein] hydro-lyase | R-3-hydroxypalmitoyl-acyl-carrierprotein- <=> H2O + (2E)-Hexadecenoyl-[acp] | cytosol | 2.3.1.85, 2.3.1.86, 4.2.1.61 | - | -
Hexadecanoyl-[acyl-carrier protein]:malonyl-CoA | NADH + H+ + (2E)-Hexadecenoyl-[acp] => NAD + hexadecanoyl-acp | cytosol | 1.3.1.9, 2.3.1.86 | - | -
butyryl-[acyl-carrier protein]:malonyl-[acyl-carrier-protein] | H+ + Butyryl-ACP + Malonyl-acyl-carrierprotein- => CO2 + 3-Oxohexanoyl-[acp] + ACP | cytosol | 2.3.1.41, 2.3.1.85, 2.3.1.86, 2.3.1.179, 2.3.1.180 | - | -
(3R)-3-Hydroxyhexanoyl-[acyl-carrier-protein]:NADP+ oxidoreductase | NADPH + H+ + 3-Oxohexanoyl-[acp] => NADP + D-3-Hydroxyhexanoyl-[acp] | cytosol | 1.1.1.100, 2.3.1.85, 2.3.1.86 | - | -
(3R)-3-Hydroxybutanoyl-[acyl-carrier-protein] hydro-lyase | D-3-Hydroxyhexanoyl-[acp] <=> H2O + (2E)-Hexenoyl-[acp] | cytosol | 2.3.1.85, 2.3.1.86, 4.2.1.58 | - | -
Hexanoyl-[acyl-carrier protein]:malonyl-CoA | NADH + H+ + (2E)-Hexenoyl-[acp] => NAD + Hexanoyl-ACP | cytosol | 1.3.1.9, 2.3.1.86 | - | -
hexanoyl-[acyl-carrier protein]:malonyl-[acyl-carrier-protein] | H+ + Hexanoyl-ACP + Malonyl-acyl-carrierprotein- => CO2 + 3-oxooctanoyl-acp + ACP | cytosol | 2.3.1.41, 2.3.1.85, 2.3.1.86, 2.3.1.179, 2.3.1.180 | - | -
(3R)-3-Hydroxyoctanoyl-[acyl-carrier-protein]:NADP+ oxidoreductase | NADPH + H+ + 3-oxooctanoyl-acp => NADP + (R)-3-Hydroxyoctanoyl-[acyl-carrier protein] | cytosol | 1.1.1.100, 2.3.1.85, 2.3.1.86 | - | -
(3R)-3-Hydroxybutanoyl-[acyl-carrier-protein] hydro-lyase | (R)-3-Hydroxyoctanoyl-[acyl-carrier protein] <=> H2O + (2E)-Octenoyl-[acp] | cytosol | 2.3.1.85, 2.3.1.86, 4.2.1.58, 4.2.1.59, 4.2.1.61 | - | -
Octanoyl-[acyl-carrier protein]:malonyl-CoA | NADH + H+ + (2E)-Octenoyl-[acp] => NAD + Octanoyl-ACP | cytosol | 1.3.1.9, 2.3.1.86 | - | -
Acyl-[acyl-carrier-protein]:malonyl-[acyl-carrier-protein] | H+ + Malonyl-acyl-carrierprotein- + Acetyl-ACP => CO2 + Acetoacetyl-ACP + ACP | cytosol | 2.3.1.41, 2.3.1.85, 2.3.1.86, 2.3.1.179, 2.3.1.180 | - | -
(3R)-3-Hydroxybutanoyl-[acyl-carrier protein]:NADP+ oxidoreductase | NADP + (R)-3-Hydroxybutanoyl-[acyl-carrier protein] <=> NADPH + H+ + Acetoacetyl-ACP | cytosol | 1.1.1.100, 2.3.1.85, 2.3.1.86 | - | -
(3R)-3-Hydroxybutanoyl-[acyl-carrier-protein] hydro-lyase | (R)-3-Hydroxybutanoyl-[acyl-carrier protein] <=> H2O + But-2-enoyl-[acyl-carrier protein] | cytosol | 4.2.1.58 | - | -
Butyryl-[acyl-carrier protein]:malonyl-CoA | NADH + H+ + But-2-enoyl-[acyl-carrier protein] => NAD + Butyryl-ACP | cytosol | 1.3.1.9, 2.3.1.86 | - | -
3oxoacyl-acp reductase (c18:0) | NADPH + H+ + 3-Oxostearoyl-[acp] => NADP + 3-Hydroxystearoyl-[acp] | cytosol | 1.1.1.100 | - | -
3hydroxyacyl-acp dehydratase (c18:0) | H2O + (2E)-Octadecenoyl-[acp] => 3-Hydroxystearoyl-[acp] | cytosol | 4.2.1.- | - | -
rxn07579 | NADH + H+ + (2E)-Octadecenoyl-[acp] => NAD + Stearoyl-[acyl-carrier protein] | cytosol | 1.3.1.- | - | -